Organism: Brassica rapa
Source: PlantRegMap (part 2 of 2)

Genes with the motif in their promoter, continued:
LOC103851184, LOC103851194, LOC103851196, LOC103851210, LOC103851216, LOC103851301, LOC103851319, LOC103851333, LOC103851352, LOC103851385, LOC103851414, LOC103851431, LOC103851434, LOC103851455, LOC103851464, LOC103851524, LOC103851526, LOC103851531, LOC103851547, LOC103851554, LOC103851555, LOC103851571, LOC103851573, LOC103851595, LOC103851627,
LOC103851633, LOC103851636, LOC103851714, LOC103851721, LOC103851724, LOC103851725, LOC103851737, LOC103851765, LOC103851774, LOC103851782, LOC103851798, LOC103851799, LOC103851800, LOC103851811, LOC103851837, LOC103851838, LOC103851859, LOC103851953, LOC103851973, LOC103852010, LOC103852014, LOC103852052, LOC103852053, LOC103852111, LOC103852113,
LOC103852146, LOC103852164, LOC103852165, LOC103852189, LOC103852210, LOC103852211, LOC103852278, LOC103852305, LOC103852327, LOC103852343, LOC103852348, LOC103852360, LOC103852377, LOC103852444, LOC103852481, LOC103852532, LOC103852543, LOC103852551, LOC103852569, LOC103852584, LOC103852628, LOC103852629, LOC103852638, LOC103852643, LOC103852670,
LOC103852672, LOC103852676, LOC103852706, LOC103852717, LOC103852725, LOC103852743, LOC103852787, LOC103852792, LOC103852802, LOC103852853, LOC103852869, LOC103852899, LOC103852906, LOC103852907, LOC103852919, LOC103852931, LOC103852968, LOC103852970, LOC103852978, LOC103853005, LOC103853016, LOC103853018, LOC103853027, LOC103853040, LOC103853059,
LOC103853068, LOC103853070, LOC103853088, LOC103853097, LOC103853121, LOC103853172, LOC103853226, LOC103853240, LOC103853245, LOC103853276, LOC103853279, LOC103853281, LOC103853300, LOC103853329, LOC103853334, LOC103853336, LOC103853337, LOC103853351, LOC103853367, LOC103853371, LOC103853382, LOC103853425, LOC103853457, LOC103853464, LOC103853469,
LOC103853504, LOC103853509, LOC103853510, LOC103853538, LOC103853549, LOC103853551, LOC103853554, LOC103853559, LOC103853578, LOC103853579, LOC103853582, LOC103853586, LOC103853592, LOC103853626, LOC103853645, LOC103853669, LOC103853685, LOC103853700, LOC103853721, LOC103853737, LOC103853757, LOC103853772, LOC103853782, LOC103853810, LOC103853829,
LOC103853831, LOC103853857, LOC103853859, LOC103853864, LOC103853868, LOC103853871, LOC103853877, LOC103853903, LOC103853946, LOC103853973, LOC103853978, LOC103853997, LOC103854078, LOC103854114, LOC103854137, LOC103854186, LOC103854213, LOC103854224, LOC103854243, LOC103854257, LOC103854266, LOC103854273, LOC103854279, LOC103854307, LOC103854308,
LOC103854311, LOC103854324, LOC103854343, LOC103854345, LOC103854362, LOC103854406, LOC103854423, LOC103854426, LOC103854427, LOC103854435, LOC103854436, LOC103854442, LOC103854463, LOC103854464, LOC103854475, LOC103854501, LOC103854514, LOC103854575, LOC103854596, LOC103854624, LOC103854633, LOC103854647, LOC103854654, LOC103854661, LOC103854694,
LOC103854739, LOC103854751, LOC103854754, LOC103854765, LOC103854771, LOC103854779, LOC103854795, LOC103854804, LOC103854821, LOC103854861, LOC103854862, LOC103854863, LOC103854887, LOC103854896, LOC103854898, LOC103854912, LOC103854922, LOC103854925, LOC103854932, LOC103854936, LOC103854937, LOC103854940, LOC103854968, LOC103854978, LOC103854982,
LOC103855011, LOC103855012, LOC103855031, LOC103855068, LOC103855090, LOC103855111, LOC103855115, LOC103855120, LOC103855122, LOC103855123, LOC103855124, LOC103855131, LOC103855135, LOC103855136, LOC103855151, LOC103855154, LOC103855172, LOC103855180, LOC103855183, LOC103855195, LOC103855197, LOC103855214, LOC103855215, LOC103855217, LOC103855275,
LOC103855296, LOC103855357, LOC103855390, LOC103855392, LOC103855398, LOC103855399, LOC103855404, LOC103855405, LOC103855416, LOC103855435, LOC103855447, LOC103855455, LOC103855458, LOC103855478, LOC103855502, LOC103855534, LOC103855542, LOC103855544, LOC103855586, LOC103855617, LOC103855618, LOC103855620, LOC103855636, LOC103855637, LOC103855651,
LOC103855654, LOC103855656, LOC103855666, LOC103855684, LOC103855689, LOC103855701, LOC103855704, LOC103855715, LOC103855721, LOC103855742, LOC103855762, LOC103855770, LOC103855771, LOC103855788, LOC103855789, LOC103855791, LOC103855793, LOC103855811, LOC103855817, LOC103855818, LOC103855827, LOC103855829, LOC103855835, LOC103855836, LOC103855845,
LOC103855851, LOC103855860, LOC103855867, LOC103855880, LOC103855882, LOC103855885, LOC103855893, LOC103855902, LOC103855909, LOC103855911, LOC103855929, LOC103855936, LOC103855962, LOC103855982, LOC103855984, LOC103855991, LOC103856003, LOC103856042, LOC103856048, LOC103856054, LOC103856074, LOC103856126, LOC103856148, LOC103856155, LOC103856166,
LOC103856187, LOC103856218, LOC103856229, LOC103856249, LOC103856268, LOC103856277, LOC103856278, LOC103856291, LOC103856305, LOC103856312, LOC103856328, LOC103856340, LOC103856351, LOC103856359, LOC103856377, LOC103856392, LOC103856398, LOC103856456, LOC103856461, LOC103856497, LOC103856511, LOC103856520, LOC103856545, LOC103856556, LOC103856574,
LOC103856576, LOC103856586, LOC103856609, LOC103856657, LOC103856669, LOC103856671, LOC103856689, LOC103856694, LOC103856717, LOC103856723, LOC103856724, LOC103856733, LOC103856736, LOC103856741, LOC103856752, LOC103856753, LOC103856771, LOC103856830, LOC103856834, LOC103856835, LOC103856869, LOC103856886, LOC103856901, LOC103856902, LOC103856913,
LOC103856943, LOC103856952, LOC103856985, LOC103856991, LOC103857054, LOC103857059, LOC103857062, LOC103857063, LOC103857077, LOC103857079, LOC103857084, LOC103857134, LOC103857179, LOC103857182, LOC103857198, LOC103857201, LOC103857221, LOC103857222, LOC103857258, LOC103857279, LOC103857280, LOC103857283, LOC103857317, LOC103857332, LOC103857342,
LOC103857361, LOC103857365, LOC103857373, LOC103857389, LOC103857402, LOC103857404, LOC103857441, LOC103857467, LOC103857480, LOC103857483, LOC103857484, LOC103857487, LOC103857555, LOC103857597, LOC103857618, LOC103857657, LOC103857670, LOC103857678, LOC103857686, LOC103857702, LOC103857705, LOC103857739, LOC103857754, LOC103857765, LOC103857774,
LOC103857775, LOC103857792, LOC103857802, LOC103857823, LOC103857842, LOC103857890, LOC103857899, LOC103857919, LOC103857938, LOC103858052, LOC103858053, LOC103858083, LOC103858106, LOC103858107, LOC103858108, LOC103858112, LOC103858114, LOC103858123, LOC103858142, LOC103858147, LOC103858195, LOC103858237, LOC103858246, LOC103858256, LOC103858341,
LOC103858385, LOC103858432, LOC103858446, LOC103858470, LOC103858500, LOC103858501, LOC103858502, LOC103858504, LOC103858533, LOC103858580, LOC103858673, LOC103858675, LOC103858689, LOC103858706, LOC103858707, LOC103858739, LOC103858745, LOC103858775, LOC103858832, LOC103858836, LOC103858863, LOC103858872, LOC103858885, LOC103858887, LOC103858889,
LOC103858892, LOC103858915, LOC103858947, LOC103858953, LOC103858971, LOC103858978, LOC103858979, LOC103859011, LOC103859028, LOC103859044, LOC103859047, LOC103859052, LOC103859062, LOC103859078, LOC103859082, LOC103859083, LOC103859086, LOC103859089, LOC103859099, LOC103859101, LOC103859106, LOC103859109, LOC103859118, LOC103859125, LOC103859128,
LOC103859132, LOC103859138, LOC103859143, LOC103859161, LOC103859166, LOC103859167, LOC103859205, LOC103859235, LOC103859238, LOC103859239, LOC103859262, LOC103859263, LOC103859270, LOC103859286, LOC103859287, LOC103859288, LOC103859290, LOC103859307, LOC103859308, LOC103859328, LOC103859330, LOC103859346, LOC103859355, LOC103859363, LOC103859371,
LOC103859388, LOC103859404, LOC103859410, LOC103859413, LOC103859415, LOC103859417, LOC103859418, LOC103859443, LOC103859454, LOC103859527, LOC103859543, LOC103859547, LOC103859570, LOC103859582, LOC103859597, LOC103859602, LOC103859606, LOC103859616, LOC103859623, LOC103859633, LOC103859641, LOC103859651, LOC103859653, LOC103859679, LOC103859680,
LOC103859682, LOC103859683, LOC103859688, LOC103859699, LOC103859705, LOC103859719, LOC103859748, LOC103859752, LOC103859753, LOC103859765, LOC103859787, LOC103859800, LOC103859802, LOC103859808, LOC103859809, LOC103859830, LOC103859835, LOC103859846, LOC103859864, LOC103859869, LOC103859886, LOC103859908, LOC103859911, LOC103859914, LOC103859996,
LOC103860007, LOC103860037, LOC103860058, LOC103860065, LOC103860081, LOC103860084, LOC103860113, LOC103860126, LOC103860142, LOC103860151, LOC103860154, LOC103860158, LOC103860178, LOC103860247, LOC103860312, LOC103860331, LOC103860336, LOC103860359, LOC103860366, LOC103860367, LOC103860395, LOC103860410, LOC103860438, LOC103860443, LOC103860458,
LOC103860480, LOC103860481, LOC103860528, LOC103860589, LOC103860596, LOC103860617, LOC103860626, LOC103860633, LOC103860635, LOC103860642, LOC103860646, LOC103860672, LOC103860716, LOC103860746, LOC103860764, LOC103860771, LOC103860784, LOC103860822, LOC103860826, LOC103860832, LOC103860847, LOC103860852, LOC103860860, LOC103860875, LOC103860886,
LOC103860910, LOC103860926, LOC103860932, LOC103860948, LOC103860950, LOC103860952, LOC103860955, LOC103860999, LOC103861008, LOC103861038, LOC103861041, LOC103861051, LOC103861056, LOC103861084, LOC103861092, LOC103861110, LOC103861112, LOC103861118, LOC103861170, LOC103861214, LOC103861225, LOC103861231, LOC103861247, LOC103861259, LOC103861261,
LOC103861269, LOC103861294, LOC103861310, LOC103861347, LOC103861350, LOC103861382, LOC103861401, LOC103861410, LOC103861412, LOC103861417, LOC103861423, LOC103861432, LOC103861480, LOC103861484, LOC103861499, LOC103861504, LOC103861508, LOC103861510, LOC103861518, LOC103861521, LOC103861535, LOC103861568, LOC103861569, LOC103861619, LOC103861630,
LOC103861632, LOC103861667, LOC103861683, LOC103861695, LOC103861699, LOC103861743, LOC103861747, LOC103861751, LOC103861755, LOC103861763, LOC103861795, LOC103861829, LOC103861866, LOC103861880, LOC103861891, LOC103861977, LOC103862009, LOC103862026, LOC103862030, LOC103862106, LOC103862112, LOC103862122, LOC103862123, LOC103862126, LOC103862132,
LOC103862136, LOC103862140, LOC103862149, LOC103862163, LOC103862182, LOC103862229, LOC103862248, LOC103862267, LOC103862277, LOC103862295, LOC103862316, LOC103862325, LOC103862326, LOC103862336, LOC103862355, LOC103862372, LOC103862412, LOC103862425, LOC103862431, LOC103862440, LOC103862481, LOC103862491, LOC103862582, LOC103862586, LOC103862605,
LOC103862613, LOC103862617, LOC103862637, LOC103862642, LOC103862645, LOC103862654, LOC103862659, LOC103862709, LOC103862719, LOC103862770, LOC103862772, LOC103862788, LOC103862789, LOC103862838, LOC103862879, LOC103862883, LOC103862937, LOC103862963, LOC103863009, LOC103863020, LOC103863026, LOC103863063, LOC103863082, LOC103863092, LOC103863096,
LOC103863112, LOC103863123, LOC103863124, LOC103863163, LOC103863165, LOC103863191, LOC103863195, LOC103863208, LOC103863245, LOC103863270, LOC103863277, LOC103863298, LOC103863300, LOC103863311, LOC103863315, LOC103863348, LOC103863354, LOC103863359, LOC103863363, LOC103863384, LOC103863405, LOC103863414, LOC103863416, LOC103863418, LOC103863434,
LOC103863445, LOC103863465, LOC103863467, LOC103863495, LOC103863504, LOC103863507, LOC103863527, LOC103863570, LOC103863604, LOC103863623, LOC103863649, LOC103863654, LOC103863668, LOC103863757, LOC103863808, LOC103863875, LOC103863878, LOC103863898, LOC103863920, LOC103863977, LOC103863993, LOC103863997, LOC103864005, LOC103864006, LOC103864015,
LOC103864035, LOC103864036, LOC103864084, LOC103864086, LOC103864110, LOC103864118, LOC103864119, LOC103864129, LOC103864156, LOC103864168, LOC103864169, LOC103864173, LOC103864187, LOC103864199, LOC103864235, LOC103864238, LOC103864244, LOC103864252, LOC103864255, LOC103864256, LOC103864263, LOC103864265, LOC103864270, LOC103864288, LOC103864295,
LOC103864305, LOC103864319, LOC103864321, LOC103864327, LOC103864351, LOC103864356, LOC103864421, LOC103864424, LOC103864425, LOC103864442, LOC103864464, LOC103864509, LOC103864563, LOC103864589, LOC103864595, LOC103864597, LOC103864677, LOC103864679, LOC103864688, LOC103864699, LOC103864712, LOC103864713, LOC103864733, LOC103864740, LOC103864743,
LOC103864748, LOC103864750, LOC103864765, LOC103864788, LOC103864808, LOC103864820, LOC103864829, LOC103864840, LOC103864851, LOC103864853, LOC103864854, LOC103864859, LOC103864885, LOC103864886, LOC103864942, LOC103864943, LOC103864952, LOC103864964, LOC103865016, LOC103865027, LOC103865050, LOC103865051, LOC103865085, LOC103865109, LOC103865128,
LOC103865151, LOC103865156, LOC103865160, LOC103865170, LOC103865197, LOC103865210, LOC103865212, LOC103865226, LOC103865242, LOC103865246, LOC103865268, LOC103865282, LOC103865283, LOC103865294, LOC103865315, LOC103865332, LOC103865340, LOC103865387, LOC103865389, LOC103865413, LOC103865438, LOC103865453, LOC103865454, LOC103865481, LOC103865482,
LOC103865484, LOC103865487, LOC103865496, LOC103865518, LOC103865530, LOC103865552, LOC103865558, LOC103865559, LOC103865567, LOC103865588, LOC103865589, LOC103865593, LOC103865598, LOC103865607, LOC103865611, LOC103865643, LOC103865658, LOC103865667, LOC103865677, LOC103865678, LOC103865681, LOC103865682, LOC103865724, LOC103865728, LOC103865747,
LOC103865799, LOC103865810, LOC103865814, LOC103865826, LOC103865828, LOC103865840, LOC103865891, LOC103865917, LOC103865927, LOC103865941, LOC103865942, LOC103865949, LOC103865964, LOC103865981, LOC103865985, LOC103865990, LOC103865991, LOC103866001, LOC103866010, LOC103866030, LOC103866031, LOC103866049, LOC103866074, LOC103866098, LOC103866102,
LOC103866103, LOC103866106, LOC103866111, LOC103866115, LOC103866117, LOC103866118, LOC103866152, LOC103866175, LOC103866177, LOC103866186, LOC103866208, LOC103866217, LOC103866225, LOC103866241, LOC103866282, LOC103866296, LOC103866311, LOC103866350, LOC103866353, LOC103866359, LOC103866360, LOC103866362, LOC103866366, LOC103866370, LOC103866373,
LOC103866388, LOC103866399, LOC103866410, LOC103866416, LOC103866420, LOC103866446, LOC103866451, LOC103866460, LOC103866480, LOC103866504, LOC103866538, LOC103866543, LOC103866559, LOC103866607, LOC103866623, LOC103866643, LOC103866672, LOC103866694, LOC103866700, LOC103866724, LOC103866742, LOC103866748, LOC103866772, LOC103866774, LOC103866792,
LOC103866795, LOC103866828, LOC103866831, LOC103866840, LOC103866842, LOC103866875, LOC103866930, LOC103866931, LOC103866932, LOC103866935, LOC103866948, LOC103866950, LOC103866962, LOC103866964, LOC103866967, LOC103866981, LOC103866988, LOC103866990, LOC103866993, LOC103866997, LOC103867038, LOC103867039, LOC103867058, LOC103867074, LOC103867094,
LOC103867103, LOC103867156, LOC103867174, LOC103867175, LOC103867182, LOC103867187, LOC103867189, LOC103867243, LOC103867244, LOC103867269, LOC103867272, LOC103867274, LOC103867277, LOC103867325, LOC103867326, LOC103867329, LOC103867358, LOC103867360, LOC103867391, LOC103867395, LOC103867396, LOC103867435, LOC103867468, LOC103867519, LOC103867521,
LOC103867525, LOC103867541, LOC103867548, LOC103867559, LOC103867561, LOC103867571, LOC103867581, LOC103867589, LOC103867593, LOC103867594, LOC103867596, LOC103867627, LOC103867629, LOC103867632, LOC103867637, LOC103867657, LOC103867700, LOC103867708, LOC103867709, LOC103867715, LOC103867720, LOC103867755, LOC103867763, LOC103867792, LOC103867812,
LOC103867839, LOC103867842, LOC103867844, LOC103867846, LOC103867877, LOC103867900, LOC103867904, LOC103867912, LOC103867939, LOC103867948, LOC103867968, LOC103868024, LOC103868071, LOC103868090, LOC103868110, LOC103868135, LOC103868152, LOC103868195, LOC103868198, LOC103868205, LOC103868233, LOC103868237, LOC103868285, LOC103868307, LOC103868329,
LOC103868364, LOC103868369, LOC103868378, LOC103868387, LOC103868400, LOC103868409, LOC103868442, LOC103868443, LOC103868445, LOC103868471, LOC103868483, LOC103868491, LOC103868521, LOC103868525, LOC103868526, LOC103868527, LOC103868548, LOC103868550, LOC103868560, LOC103868567, LOC103868595, LOC103868617, LOC103868618, LOC103868622, LOC103868649,
LOC103868661, LOC103868680, LOC103868691, LOC103868701, LOC103868719, LOC103868731, LOC103868736, LOC103868753, LOC103868759, LOC103868775, LOC103868812, LOC103868843, LOC103868849, LOC103868865, LOC103868868, LOC103868869, LOC103868872, LOC103868878, LOC103868894, LOC103868918, LOC103868928, LOC103868938, LOC103868951, LOC103868954, LOC103868963,
LOC103869034, LOC103869042, LOC103869045, LOC103869089, LOC103869093, LOC103869103, LOC103869113, LOC103869148, LOC103869198, LOC103869200, LOC103869211, LOC103869215, LOC103869238, LOC103869264, LOC103869265, LOC103869268, LOC103869281, LOC103869293, LOC103869305, LOC103869330, LOC103869332, LOC103869339, LOC103869348, LOC103869362, LOC103869394,
LOC103869407, LOC103869409, LOC103869412, LOC103869421, LOC103869422, LOC103869423, LOC103869454, LOC103869485, LOC103869515, LOC103869518, LOC103869532, LOC103869566, LOC103869567, LOC103869578, LOC103869590, LOC103869601, LOC103869612, LOC103869613, LOC103869664, LOC103869669, LOC103869698, LOC103869699, LOC103869713, LOC103869740, LOC103869745,
LOC103869781, LOC103869782, LOC103869783, LOC103869793, LOC103869796, LOC103869801, LOC103869821, LOC103869852, LOC103869868, LOC103869869, LOC103869872, LOC103869874, LOC103869877, LOC103869882, LOC103869884, LOC103869907, LOC103869914, LOC103869955, LOC103869991, LOC103869992, LOC103870005, LOC103870045, LOC103870063, LOC103870067, LOC103870083,
LOC103870088, LOC103870104, LOC103870116, LOC103870195, LOC103870207, LOC103870208, LOC103870223, LOC103870244, LOC103870252, LOC103870253, LOC103870262, LOC103870264, LOC103870277, LOC103870278, LOC103870302, LOC103870308, LOC103870345, LOC103870346, LOC103870348, LOC103870351, LOC103870366, LOC103870376, LOC103870378, LOC103870407, LOC103870456,
LOC103870457, LOC103870468, LOC103870491, LOC103870493, LOC103870511, LOC103870518, LOC103870525, LOC103870527, LOC103870528, LOC103870533, LOC103870544, LOC103870556, LOC103870581, LOC103870585, LOC103870586, LOC103870607, LOC103870619, LOC103870624, LOC103870633, LOC103870637, LOC103870638, LOC103870658, LOC103870661, LOC103870662, LOC103870666,
LOC103870671, LOC103870682, LOC103870725, LOC103870734, LOC103870742, LOC103870754, LOC103870778, LOC103870806, LOC103870808, LOC103870837, LOC103870842, LOC103870843, LOC103870852, LOC103870856, LOC103870857, LOC103870877, LOC103870888, LOC103870893, LOC103870894, LOC103870895, LOC103870921, LOC103870922, LOC103870927, LOC103870929, LOC103870942,
LOC103870951, LOC103870955, LOC103870956, LOC103870970, LOC103870986, LOC103870995, LOC103871001, LOC103871010, LOC103871012, LOC103871013, LOC103871034, LOC103871046, LOC103871047, LOC103871053, LOC103871078, LOC103871082, LOC103871109, LOC103871110, LOC103871139, LOC103871190, LOC103871200, LOC103871228, LOC103871244, LOC103871255, LOC103871272,
LOC103871274, LOC103871282, LOC103871291, LOC103871341, LOC103871347, LOC103871351, LOC103871359, LOC103871371, LOC103871373, LOC103871433, LOC103871434, LOC103871453, LOC103871454, LOC103871461, LOC103871519, LOC103871526, LOC103871539, LOC103871563, LOC103871564, LOC103871569, LOC103871585, LOC103871591, LOC103871616, LOC103871730, LOC103871750,
LOC103871752, LOC103871797, LOC103871799, LOC103871838, LOC103871856, LOC103871858, LOC103871868, LOC103871885, LOC103871886, LOC103871894, LOC103871895, LOC103871898, LOC103871910, LOC103871915, LOC103871921, LOC103871922, LOC103871932, LOC103871951, LOC103871965, LOC103871983, LOC103871998, LOC103872079, LOC103872080, LOC103872088, LOC103872090,
LOC103872134, LOC103872137, LOC103872144, LOC103872173, LOC103872176, LOC103872183, LOC103872184, LOC103872221, LOC103872226, LOC103872275, LOC103872287, LOC103872306, LOC103872314, LOC103872315, LOC103872332, LOC103872336, LOC103872338, LOC103872360, LOC103872364, LOC103872366, LOC103872387, LOC103872403, LOC103872404, LOC103872434, LOC103872442,
LOC103872473, LOC103872503, LOC103872504, LOC103872538, LOC103872539, LOC103872553, LOC103872567, LOC103872569, LOC103872578, LOC103872590, LOC103872591, LOC103872606, LOC103872617, LOC103872636, LOC103872637, LOC103872643, LOC103872656, LOC103872665, LOC103872679, LOC103872712, LOC103872715, LOC103872735, LOC103872740, LOC103872745, LOC103872748,
LOC103872763, LOC103872803, LOC103872808, LOC103872809, LOC103872811, LOC103872827, LOC103872921, LOC103872938, LOC103872958, LOC103872970, LOC103872973, LOC103872985, LOC103873001, LOC103873002, LOC103873014, LOC103873015, LOC103873038, LOC103873046, LOC103873049, LOC103873058, LOC103873083, LOC103873088, LOC103873111, LOC103873112, LOC103873136,
LOC103873158, LOC103873171, LOC103873183, LOC103873205, LOC103873224, LOC103873237, LOC103873253, LOC103873266, LOC103873273, LOC103873281, LOC103873282, LOC103873303, LOC103873348, LOC103873350, LOC103873351, LOC103873357, LOC103873368, LOC103873407, LOC103873416, LOC103873452, LOC103873463, LOC103873476, LOC103873483, LOC103873509, LOC103873515,
LOC103873540, LOC103873550, LOC103873563, LOC103873568, LOC103873595, LOC103873634, LOC103873639, LOC103873653, LOC103873667, LOC103873675, LOC103873691, LOC103873700, LOC103873710, LOC103873718, LOC103873726, LOC103873735, LOC103873751, LOC103873754, LOC103873761, LOC103873835, LOC103873849, LOC103873859, LOC103873861, LOC103873863, LOC103873870,
LOC103873873, LOC103873906, LOC103873919, LOC103873932, LOC103873976, LOC103873979, LOC103873990, LOC103874018, LOC103874022, LOC103874041, LOC103874045, LOC103874047, LOC103874048, LOC103874049, LOC103874050, LOC103874059, LOC103874132, LOC103874134, LOC103874144, LOC103874147, LOC103874158, LOC103874163, LOC103874169, LOC103874198, LOC103874210,
LOC103874221, LOC103874225, LOC103874233, LOC103874255, LOC103874284, LOC103874289, LOC103874297, LOC103874301, LOC103874313, LOC103874314, LOC103874316, LOC103874319, LOC103874328, LOC103874338, LOC103874339, LOC103874350, LOC103874354, LOC103874363, LOC103874369, LOC103874375, LOC103874390, LOC103874392, LOC103874437, LOC103874438, LOC103874445,
LOC103874455, LOC103874487, LOC103874490, LOC103874510, LOC103874519, LOC103874525, LOC103874539, LOC103874540, LOC103874559, LOC103874578, LOC103874606, LOC103874628, LOC103874634, LOC103874641, LOC103874675, LOC103874680, LOC103874696, LOC103874699, LOC103874739, LOC103874743, LOC103874756, LOC103874799, LOC103874819, LOC103874871, LOC103874878,
LOC103874888, LOC103874902, LOC103874907, LOC103874928, LOC103874931, LOC103874938, LOC103874969, LOC103874985, LOC103874988, LOC103874990, LOC103875060, LOC103875109, LOC103875117, LOC103875134, LOC103875164, LOC103875199, LOC103875220, LOC103875226, LOC103875259, LOC103875260, LOC103875282, LOC103875283, LOC103875287, LOC103875290, LOC103875335,
LOC103875346, LOC103875353, LOC103875379, LOC103875380, LOC103875391, LOC103875416, LOC103875430, LOC103875451, LOC103875454, LOC103875460, TRNAA-AGC, TRNAA-UGC, TRNAC-GCA, TRNAD-GUC, TRNAE-CUC, TRNAE-UUC, TRNAG-CCC, TRNAG-GCC, TRNAH-GUG, TRNAK-CUU, TRNAK-UUU, TRNAL-AAG, TRNAL-CAG, TRNAM-CAU, TRNAN-GUU,
TRNAP-AGG, TRNAP-CGG, TRNAP-UGG, TRNAQ-CUG, TRNAQ-UUG, TRNAR-ACG, TRNAR-CCU, TRNAS-AGA, TRNAS-CGA, TRNAS-GCU, TRNAS-UGA, TRNASTOP-CUA, TRNAT-AGU, TRNAT-CGU, TRNAT-UGU, TRNAV-AAC, TRNAV-UAC, TRNAW-CCA, TRNAY-GUA

Regulon: LOC103840935 targets
